Organism: Camellia sinensis
Source: TeaCyc enzyme list, placed on PMN pathways by enzyme name (computationally predicted pathway/genome database)

Reactions in order:
1. L-quinate + (E)-4-coumaroyl-CoA => trans-5-O-(4-coumaroyl)-D-quinate + coenzyme A (EC 2.3.1.133)
   no enzyme is linked to this step in the database
2. shikimate + (E)-4-coumaroyl-CoA => 4-coumaroylshikimate + coenzyme A (EC 2.3.1.133)
   enzyme: shikimate O-hydroxycinnamoyltransferase, encoded by CSS0019978, CSS0041100, CSS0020139, CSS0041729, CSS0021528, CSS0042989, CSS0022361, CSS0043671, CSS0044465, CSS0024220, CSS0003946, CSS0026004, CSS0006029, CSS0028240, CSS0028768, CSS0012876, CSS0044752, CSS0047091, CSS0036550, CSS0050031, CSS0050396, CSS0037648, CSS0017010
3. 4-coumaroylshikimate + NADPH + dioxygen + H+ => 5-O-caffeoylshikimate + NADP+ + H2O (EC 1.14.13.36)
   enzyme: p-coumaroyl ester 3'-hydroxylase, encoded by CSS0041122, CSS0047168, CSS0036767
4. 5-O-caffeoylshikimate + coenzyme A => (E)-caffeoyl-CoA + shikimate (EC 2.3.1)
   no enzyme is linked to this step in the database
5. H+ + trans-5-O-(4-coumaroyl)-D-quinate + dioxygen + NADPH => chlorogenate + H2O + NADP+ (EC 1.14.13.36)
   enzyme: trans-5-O-(4-coumaroyl)-D-quinate,NADPH:oxygen oxidoreductase (3-hydroxylating), encoded by CSS0041122, CSS0047168, CSS0036767
   follows step 1
6. chlorogenate + coenzyme A <=> (E)-caffeoyl-CoA + L-quinate (EC 2.3.1)
   no enzyme is linked to this step in the database
7. S-adenosyl-L-methionine + (E)-caffeoyl-CoA => H+ + feruloyl-CoA + S-adenosyl-L-homocysteine (EC 2.1.1.104)
   enzyme: caffeoyl-CoA O-methyltransferase, encoded by CSS0041417, CSS0043057, CSS0022508, CSS0001900, CSS0004270, CSS0006234, CSS0008360, CSS0028496, CSS0037002, CSS0019223
   follows step 4

Genes (36): CSS0019978, CSS0041100, CSS0020139, CSS0041729, CSS0021528, CSS0042989, CSS0022361, CSS0043671, CSS0044465, CSS0024220, CSS0003946, CSS0026004, CSS0006029, CSS0028240, CSS0028768, CSS0012876, CSS0044752, CSS0047091, CSS0036550, CSS0050031, CSS0050396, CSS0037648, CSS0017010, CSS0041122, CSS0047168, CSS0036767, CSS0041417, CSS0043057, CSS0022508, CSS0001900, CSS0004270, CSS0006234, CSS0008360, CSS0028496, CSS0037002, CSS0019223

This is the pathway chlorogenic acid biosynthesis I

Identifier: PWY-6039
Pathway class: Cinnamate Biosynthesis
Linked pathways: (E)-4-coumaroyl-CoA -> phenylpropanoid biosynthesis, initial reactions
Evidence in the reference record: computational

Summary (from the reference record of this pathway):
Chlorogenic acids (CGAs) are a group of soluble phenolic compounds that are produced by a variety of plants, including Coffea canephora (robusta coffee). CGAs include esters formed between certain hydroxycinnamic acids and quinate or its derivative shikimate. The most common CGA compound is 5-caffeoylquinate (5-CQA) [PMID 17333503]. Other main groups of CGAs identified in green coffee beans include other CQA isomers, as well as dicaffeoylquinic and feruloylquinic acid isomers [PMID 12861362]. CGAs fulfil various physiological roles in plants. For example, they are known to be involved in the protection of plants from abiotic stresses such as UV damage and in increased resistance to bacterial infections [PMID 15107863]. Biosynthesis of 5-CQA can be catalyzed by the cytochrome P450 enzyme, CYP98A36. However, that enzyme can only hydroxylate the chlorogenic acid precursor 4-coumaroyl quinate. Another enzyme, CYP98A35, is able to metabolize both 4-coumaroyl quinate and 4-coumaroylshikimate with the same efficiency. CGA biosynthesis and accumulation occurred mainly in the shoot tip and in the phloem of the vascular bundles. The biosynthetic activity of chlorogenic acids was clearly reduced in ripening and ripe seeds, especially in Coffea canephora [PMID 18069248]. An alternate pathway for CGA biosynthesis is described in chlorogenic acid biosynthesis II.
